# Cell cycle organisation > mitosis and meiosis > meiotic recombination > meiotic double strand break initiation

Organism: Calamus simplicifolius
Source: MapMan bin assignment (PLAZA 5.0)

Cell cycle organisation > mitosis and meiosis > meiotic recombination > meiotic double strand break initiation > meiotic topoisomerase-VI complex (8):
CALSI_Maker00007623, CALSI_Maker00015069, CALSI_Maker00015206, CALSI_Maker00015209, CALSI_Maker00016453, CALSI_Maker00018473, CALSI_Maker00025852, CALSI_Maker00049980

Cell cycle organisation > mitosis and meiosis > meiotic recombination > meiotic double strand break initiation > accessory protein (PRD1/MEI1) (1):
CALSI_Maker00004523

Cell cycle organisation > mitosis and meiosis > meiotic recombination > meiotic double strand break initiation > accessory protein (PRD2/MEI4) (1):
CALSI_Maker00045738

Cell cycle organisation > mitosis and meiosis > meiotic recombination > meiotic double strand break initiation > accessory protein (PRD3/PAIR1) (1):
CALSI_Maker00034660

Cell cycle organisation > mitosis and meiosis > meiotic recombination > meiotic double strand break initiation > accessory protein (DFO) (3):
CALSI_Maker00020818, CALSI_Maker00026522, CALSI_Maker00027309

Identifier: 13.3.5.2
Parent bin: Cell cycle organisation > mitosis and meiosis > meiotic recombination
Child terms with annotated genes: Cell cycle organisation > mitosis and meiosis > meiotic recombination > meiotic double strand break initiation > meiotic topoisomerase-VI complex (8); Cell cycle organisation > mitosis and meiosis > meiotic recombination > meiotic double strand break initiation > accessory protein (PRD1/MEI1) (1); Cell cycle organisation > mitosis and meiosis > meiotic recombination > meiotic double strand break initiation > accessory protein (PRD2/MEI4) (1); Cell cycle organisation > mitosis and meiosis > meiotic recombination > meiotic double strand break initiation > accessory protein (PRD3/PAIR1) (1); Cell cycle organisation > mitosis and meiosis > meiotic recombination > meiotic double strand break initiation > accessory protein (DFO) (3)
